LPS lipid A biosynthesis in Xylanimonas cellulosilytica DSM 15894

Class: Bacterial outer membrane biogenesis. Proteins placed by automatic annotation (unreviewed entries).

Member: glucosamine-1-phosphate N-acetyltransferase (EC 2.3.1.157); UDP-N-acetylglucosamine diphosphorylase (EC 2.7.7.23). Genes: glmU (Xcel_2709, D1BXT2)
  alpha-D-glucosamine 1-phosphate + acetyl-CoA = N-acetyl-alpha-D-glucosamine 1-phosphate + CoA + H(+) [RHEA:13725]
  N-acetyl-alpha-D-glucosamine 1-phosphate + UTP + H(+) = UDP-N-acetyl-alpha-D-glucosamine + diphosphate [RHEA:13509]
